Sulfoquinovose metabolism - Aureimonas sp. SA4125
KEGG pathway auz00566
Organism: Aureimonas sp. SA4125 (Prokaryotes > Bacteria > Alphaproteobacteria > Aureimonas)
Projected from a reference pathway through KEGG orthologs, so not all of it need apply to this organism.

Reactions:
- UDP-glucose => UDP-6-sulfoquinovose. UDP-glucose + Sulfite <=> UDP-6-sulfoquinovose + H2O (R05775, EC 3.13.1.1). Catalysed by UDP-sulfoquinovose synthase: wcaG_2 (Sa4125_39380).
- (2R)-3-Sulfolactate <=> 3-Sulfopyruvate. (2R)-3-Sulfolactate + NAD+ <=> 3-Sulfopyruvate + NADH + H+ (R07136, EC 1.1.1.37). Catalysed by malate dehydrogenase: mdh (Sa4125_43520).
- Links (2R)-3-Sulfolactate and 3-Sulfopyruvate. (2R)-3-Sulfolactate + NADP+ <=> 3-Sulfopyruvate + NADPH + H+ (R07137, EC 1.1.1.338). Catalysed by (2R)-3-sulfolactate dehydrogenase (NADP+): Sa4125_38850.
